Glycolysis / Gluconeogenesis - Allostella humosa
KEGG pathway shum00010
Organism: Allostella humosa (Prokaryotes > Bacteria > Alphaproteobacteria > Allostella)
Genes are placed on KEGG's reference pathway by orthology. The organism may not use every step.
Class: Metabolism > Carbohydrate metabolism

[Glycolysis (Embden-Meyerhof pathway), glucose => pyruvate (module M00001, complete in this genome)]
1) alpha-D-Glucose => alpha-D-Glucose 6-phosphate. ATP + alpha-D-Glucose <=> ADP + alpha-D-Glucose 6-phosphate (R01786, EC 2.7.1.2). Catalysed by glucokinase: glk (STHU_27330); glucokinase: STHU_32360.
2) alpha-D-Glucose 6-phosphate <=> D-Fructose 6-phosphate (R13199, EC 5.3.1.9). Catalysed by glucose-6-phosphate isomerase: pgi (STHU_52720).
3) D-Fructose 6-phosphate => D-Fructose 1,6-bisphosphate. ATP + D-Fructose 6-phosphate <=> ADP + D-Fructose 1,6-bisphosphate (R00756, EC 2.7.1.11). Catalysed by ATP-dependent phosphofructokinase / diphosphate-dependent phosphofructokinase: pfkA (STHU_39600).
4) D-Fructose 1,6-bisphosphate <=> Glycerone phosphate + D-Glyceraldehyde 3-phosphate (R01068, EC 4.1.2.13). Catalysed by fructose-bisphosphate aldolase, class I: STHU_49930.
5) Glycerone phosphate <=> D-Glyceraldehyde 3-phosphate. D-Glyceraldehyde 3-phosphate <=> Glycerone phosphate (R01015, EC 5.3.1.1). Catalysed by triosephosphate isomerase (TIM): tpiA (STHU_26430).
6) D-Glyceraldehyde 3-phosphate <=> 3-Phospho-D-glyceroyl phosphate. D-Glyceraldehyde 3-phosphate + Orthophosphate + NAD+ <=> 3-Phospho-D-glyceroyl phosphate + NADH + H+ (R01061, EC 1.2.1.12). Catalysed by glyceraldehyde 3-phosphate dehydrogenase (phosphorylating): gapA (STHU_49910).
7) 3-Phospho-D-glyceroyl phosphate <=> 3-Phospho-D-glycerate. ATP + 3-Phospho-D-glycerate <=> ADP + 3-Phospho-D-glyceroyl phosphate (R01512, EC 2.7.2.3). Catalysed by phosphoglycerate kinase: pgk (STHU_48300).
8) 3-Phospho-D-glycerate <=> 2-Phospho-D-glycerate. 2-Phospho-D-glycerate <=> 3-Phospho-D-glycerate (R01518, EC 5.4.2.12). Catalysed by 2,3-bisphosphoglycerate-independent phosphoglycerate mutase: gpmI (STHU_04840).
9) 2-Phospho-D-glycerate <=> Phosphoenolpyruvate. 2-Phospho-D-glycerate <=> Phosphoenolpyruvate + H2O (R00658, EC 4.2.1.11). Catalysed by enolase 1/2/3: eno_1 (STHU_03830), eno_2 (STHU_25730).
10) Phosphoenolpyruvate => Pyruvate. ATP + Pyruvate <=> ADP + Phosphoenolpyruvate (R00200, EC 2.7.1.40). Catalysed by pyruvate kinase: STHU_07600.

[Pyruvate oxidation, pyruvate => acetyl-CoA (module M00307, complete in this genome)]
1) Pyruvate + Thiamin diphosphate => 2-(alpha-Hydroxyethyl)thiamine diphosphate. Pyruvate + Thiamin diphosphate <=> 2-(alpha-Hydroxyethyl)thiamine diphosphate + CO2 (R00014, EC 1.2.4.1). Catalysed by pyruvate dehydrogenase E1 component subunit alpha: pdhA (STHU_25750); pyruvate dehydrogenase E1 component subunit beta: pdhB (STHU_25760); pyruvate dehydrogenase E1 component: STHU_27190.
2) 2-(alpha-Hydroxyethyl)thiamine diphosphate + Enzyme N6-(lipoyl)lysine <=> [Dihydrolipoyllysine-residue acetyltransferase] S-acetyldihydrolipoyllysine + Thiamin diphosphate (R03270, EC 1.2.4.1). Catalysed by pyruvate dehydrogenase E1 component subunit alpha: pdhA; pyruvate dehydrogenase E1 component subunit beta: pdhB; pyruvate dehydrogenase E1 component: STHU_27190.
3) [Dihydrolipoyllysine-residue acetyltransferase] S-acetyldihydrolipoyllysine <=> Acetyl-CoA + Enzyme N6-(dihydrolipoyl)lysine. Acetyl-CoA + Enzyme N6-(dihydrolipoyl)lysine <=> CoA + [Dihydrolipoyllysine-residue acetyltransferase] S-acetyldihydrolipoyllysine (R02569, EC 2.3.1.12). Catalysed by pyruvate dehydrogenase E2 component (dihydrolipoyllysine-residue acetyltransferase): STHU_25770.
  Alternative to steps 1-3: Pyruvate => Acetyl-CoA. Pyruvate + CoA + NAD+ <=> Acetyl-CoA + CO2 + NADH + H+ (R00209, EC 1.2.1.104). Catalysed by pyruvate dehydrogenase E1 component subunit alpha: pdhA; pyruvate dehydrogenase E1 component subunit beta: pdhB; pyruvate dehydrogenase E1 component: STHU_27190; dihydrolipoyl dehydrogenase: STHU_18190, STHU_25780, STHU_47940; pyruvate dehydrogenase E2 component (dihydrolipoyllysine-residue acetyltransferase): STHU_25770. Alternatively: 2 Reduced ferredoxin + Acetyl-CoA + CO2 + 2 H+ <=> 2 Oxidized ferredoxin + Pyruvate + CoA (R01196, EC 1.2.7.11). Catalysed by 2-oxoglutarate/2-oxoacid ferredoxin oxidoreductase subunit alpha: STHU_46670; 2-oxoglutarate/2-oxoacid ferredoxin oxidoreductase subunit beta: STHU_46660.
4) Enzyme N6-(dihydrolipoyl)lysine <=> Enzyme N6-(lipoyl)lysine. Enzyme N6-(dihydrolipoyl)lysine + NAD+ <=> Enzyme N6-(lipoyl)lysine + NADH + H+ (R07618, EC 1.8.1.4). Catalysed by dihydrolipoyl dehydrogenase: STHU_18190, STHU_25780, STHU_47940.

[Further reactions]
  D-Fructose 1,6-bisphosphate => D-Fructose 6-phosphate. D-Fructose 1,6-bisphosphate + H2O <=> D-Fructose 6-phosphate + Orthophosphate (R00762, EC 3.1.3.11). Catalysed by fructose-1,6-bisphosphatase II / sedoheptulose-1,7-bisphosphatase: gplX (STHU_27590).
  beta-D-Glucose => beta-D-Glucose 6-phosphate. ATP + beta-D-Glucose <=> ADP + beta-D-Glucose 6-phosphate (R01600, EC 2.7.1.2). Catalysed by glucokinase: glk; glucokinase: STHU_32360.
  alpha-D-Glucose 6-phosphate <=> beta-D-Glucose 6-phosphate (R02739, EC 5.3.1.9). Catalysed by glucose-6-phosphate isomerase: pgi.
  alpha-D-Glucose 6-phosphate <=> beta-D-Fructose 6-phosphate (R02740, EC 5.3.1.9). Catalysed by glucose-6-phosphate isomerase: pgi.
  D-Fructose 6-phosphate <=> D-Fructose 1,6-bisphosphate. Diphosphate + D-Fructose 6-phosphate <=> Orthophosphate + D-Fructose 1,6-bisphosphate (R00764, EC 2.7.1.90). Catalysed by ATP-dependent phosphofructokinase / diphosphate-dependent phosphofructokinase: pfkA.
  Pyruvate <=> Phosphoenolpyruvate. ATP + Pyruvate + Orthophosphate <=> AMP + Phosphoenolpyruvate + Diphosphate (R00206, EC 2.7.9.1). Catalysed by pyruvate, orthophosphate dikinase: STHU_17020.
  Acetyl-CoA => Acetate. ATP + Acetate + CoA <=> ADP + Acetyl-CoA + Orthophosphate (R00229, EC 6.2.1.13). Catalysed by acetate---CoA ligase (ADP-forming): pauA (STHU_07900), STHU_28680, STHU_28890.
  Acetate => Acetyl-CoA. ATP + Acetate + CoA <=> AMP + Diphosphate + Acetyl-CoA (R00235, EC 6.2.1.1). Catalysed by acetyl-CoA synthetase: STHU_07930, acs (STHU_36370), acsA (STHU_50740).
  Acetaldehyde <=> Acetate. Acetaldehyde + NAD+ + H2O <=> Acetate + NADH + H+ (R00710, EC 1.2.1.3). Catalysed by aldehyde dehydrogenase (NAD+): STHU_10400, STHU_24200, STHU_38540.
  Ethanol <=> Acetaldehyde. Ethanol + NAD+ <=> Acetaldehyde + NADH + H+ (R00754, EC 1.1.1.1). Catalysed by S-(hydroxymethyl)glutathione dehydrogenase / alcohol dehydrogenase: STHU_22450, STHU_29960, adhC3 (STHU_47120); alcohol dehydrogenase, propanol-preferring: STHU_33500.

[Modules complete in this genome]
  Glycolysis, core module involving three-carbon compounds (M00002)
  Glycolysis (Embden-Meyerhof pathway), glucose => pyruvate (M00001)
  Pyruvate oxidation, pyruvate => acetyl-CoA (M00307)
